74940 (GEMsforTrophicLevels): Transport reactions (part 13 of 22)
Organism: Oncorhynchus tshawytscha
3903 reactions and 1238 genes.

2053. HMR_8877
   galactose [extracellular] + 2 Na+ [extracellular] => galactose [cytosol] + 2 Na+ [cytosol]
   Genes: slc5a1 or LOC112231072

2054. Transport of D-Galactose from Extracellular Space to Cytosol of Mucosal Cells in Small Intestine (GALSGLT1le)
   ATP [cytosol] + galactose [extracellular] + H2O [cytosol] + 2 Na+ [extracellular] => ADP [cytosol] + galactose [cytosol] + H+ [cytosol] + 2 Na+ [cytosol] + Pi [cytosol]
   Genes: slc5a1 or LOC112231072
   Evidence: PMID 20522896, 14642859

2055. HMR_8858
   UDP [cytosol] <=> UDP [lysosome]

2056. HMR_8875
   6-deoxy-L-galactose [lysosome] => 6-deoxy-L-galactose [cytosol]

2057. HMR_8885
   glucose [lysosome] => glucose [cytosol]

2058. HMR_5029
   glucose [cytosol] <=> glucose [extracellular]
   Genes: slc2a11a or ENSOTSG00005001022 or LOC112260046 or ENSOTSG00005004118 or LOC112216433 or ENSOTSG00005006906 or ENSOTSG00005009449 or LOC112263125 or ENSOTSG00005011258 or ENSOTSG00005014247 or LOC112263300 or ENSOTSG00005015874 or ENSOTSG00005023682 or ENSOTSG00005023722 or ENSOTSG00005024639 or slc2a3b or slc2a6 or LOC112248232 or slc2a9l1 or slc2a15a or LOC112232817 or slc2a11l or ENSOTSG00005038588 or LOC112239991 or LOC112222070 or ENSOTSG00005041228 or LOC112218847 or LOC112247814 or ENSOTSG00005044578 or LOC112267363 or ENSOTSG00005046594 or LOC112265269 or ENSOTSG00005047578 or LOC112214760
   Evidence: PMID 11780753, 11780754, 11882499, 16314530, 16669350, 9770484

2059. HMR_5450
   glucose [extracellular] + Na+ [extracellular] => glucose [cytosol] + Na+ [cytosol]
   Genes: ENSOTSG00005024639 or slc5a12 or slc5a9 or slc5a11 or LOC112265269
   Evidence: PMID 12748858

2060. HMR_7675
   glucose [cytosol] <=> glucose [Golgi apparatus]
   Genes: ENSOTSG00005001022 or ENSOTSG00005023722 or LOC112222070 or ENSOTSG00005041228 or LOC112218847

2061. HMR_5027
   glucose [cytosol] <=> glucose [endoplasmic reticulum]
   Genes: ENSOTSG00005001022 or ENSOTSG00005023722 or LOC112222070 or ENSOTSG00005041228 or LOC112218847
   Evidence: PMID 11780753, 11780754, 11882499, 16314530, 16669350, 9770484

2062. Glucose Transport via Membrane Vesicle (GLCMter), EC 3.2.1.31
   glucose [endoplasmic reticulum] => glucose [extracellular]
   Evidence: PMID 11882499

2063. HMR_8884
   glucose [extracellular] + 2 Na+ [extracellular] => glucose [cytosol] + 2 Na+ [cytosol]
   Genes: slc5a1 or LOC112231072

2064. Transport of D-Glucose  via Proton Symport (GLCt2_2), EC 3.2.1.50
   glucose [extracellular] + 2 H+ [extracellular] <=> glucose [cytosol] + 2 H+ [cytosol]
   Genes: slc5a1 or LOC112231072
   Evidence: PMID 11024018, 11034615, 12748858, 2490366, 8063771

2065. Transport of D-Glucose from Extracellular Space to Cytosol of Mucosal Cells in Small Intestine (GLCSGLT1le)
   ATP [cytosol] + glucose [extracellular] + H2O [cytosol] + 2 Na+ [extracellular] => ADP [cytosol] + glucose [cytosol] + H+ [cytosol] + 2 Na+ [cytosol] + Pi [cytosol]
   Genes: slc5a1 or LOC112231072
   Evidence: PMID 20522896, 14642859

2066. HMR_8908
   H+ [cytosol] + L-iduronic acid [cytosol] <=> H+ [lysosome] + L-iduronic acid [lysosome]
   Genes: slc17a5 or ENSOTSG00005031407

2067. HMR_9672
   fatty acid pool [lysosome] => fatty acid pool [cytosol]

2068. HMR_8720
   fatty acid pool [cytosol] => fatty acid pool [extracellular]

2069. fatty acid pool transport (Cytosol to Peroxisome) (HMR_10039)
   fatty acid pool [cytosol] <=> fatty acid pool [peroxisome]

2070. HMR_0612
   CDP-diacylglycerol-LD-PI pool [lysosome] => CDP-diacylglycerol-LD-PI pool [endoplasmic reticulum]

2071. HMR_5248
   TAG-LD pool [lysosome] => TAG-LD pool [endoplasmic reticulum]
   Evidence: PMID 10856719

2072. HMR_0664
   TAG-LD pool [cytosol] <=> TAG-LD pool [endoplasmic reticulum]
   Genes: LOC112263816 or LOC112258271 or LOC112247044 or ENSOTSG00005044123 or ENSOTSG00005046547
   Evidence: PMID 10856719

2073. HMR_5250
   PI pool [lysosome] => PI pool [endoplasmic reticulum]

2074. HMR 0467 (HMR_0467)
   PI pool [cytosol] <=> PI pool [endoplasmic reticulum]

2075. HMR_5251
   PC-LD pool [lysosome] => PC-LD pool [endoplasmic reticulum]

2076. HMR_0461
   PC-LD pool [cytosol] <=> PC-LD pool [endoplasmic reticulum]
   Genes: ENSOTSG00005032104 or ENSOTSG00005032111 or ENSOTSG00005045063

2077. HMR_5252
   PE-LD pool [lysosome] => PE-LD pool [endoplasmic reticulum]

2078. HMR_0464
   PE-LD pool [cytosol] <=> PE-LD pool [endoplasmic reticulum]

2079. Transport of Lysophosphatidylethanolamine (PEHSFABPe)
   2 PE-LD pool [cytosol] <=> 2 PE-LD pool [endoplasmic reticulum]
   Genes: ENSOTSG00005009873 or ENSOTSG00005009875 or LOC112248807 or ENSOTSG00005034315 or LOC112249715 or LOC112262282
   Evidence: PMID 9555061, 9054409, 9082452

2080. HMR_5253
   PS-LD pool [lysosome] => PS-LD pool [endoplasmic reticulum]

2081. HMR_0466
   PS-LD pool [cytosol] <=> PS-LD pool [endoplasmic reticulum]

2082. HMR_5255
   2-lysolecithin pool [lysosome] => 2-lysolecithin pool [endoplasmic reticulum]

2083. HMR_0462
   2-lysolecithin pool [cytosol] <=> 2-lysolecithin pool [endoplasmic reticulum]

2084. HMR_9738
   (10Z)-heptadecenoic acid [lysosome] => (10Z)-heptadecenoic acid [cytosol]

2085. HMR_9739
   (11Z,14Z)-eicosadienoic acid [lysosome] => (11Z,14Z)-eicosadienoic acid [cytosol]

2086. HMR_9740
   (11Z,14Z,17Z)-eicosatrienoic acid [lysosome] => (11Z,14Z,17Z)-eicosatrienoic acid [cytosol]

2087. HMR_9741
   (13Z)-eicosenoic acid [lysosome] => (13Z)-eicosenoic acid [cytosol]

2088. HMR_9742
   (13Z)-octadecenoic acid [lysosome] => (13Z)-octadecenoic acid [cytosol]

2089. HMR_9743
   (13Z,16Z)-docosadienoic acid [lysosome] => (13Z,16Z)-docosadienoic acid [cytosol]

2090. HMR_9744
   (4Z,7Z,10Z,13Z,16Z)-DPA [lysosome] => (4Z,7Z,10Z,13Z,16Z)-DPA [cytosol]

2091. HMR_9745
   (6Z,9Z)-octadecadienoic acid [lysosome] => (6Z,9Z)-octadecadienoic acid [cytosol]

2092. HMR_9746
   (6Z,9Z,12Z,15Z,18Z)-TPA [lysosome] => (6Z,9Z,12Z,15Z,18Z)-TPA [cytosol]

2093. HMR_9747
   (6Z,9Z,12Z,15Z,18Z,21Z)-THA [lysosome] => (6Z,9Z,12Z,15Z,18Z,21Z)-THA [cytosol]

2094. HMR_9748
   (7Z)-octadecenoic acid [lysosome] => (7Z)-octadecenoic acid [cytosol]

2095. HMR_9749
   (7Z)-tetradecenoic acid [lysosome] => (7Z)-tetradecenoic acid [cytosol]

2096. HMR_9750
   (9E)-tetradecenoic acid [lysosome] => (9E)-tetradecenoic acid [cytosol]

2097. HMR_9751
   (9Z,12Z,15Z,18Z)-TTA [lysosome] => (9Z,12Z,15Z,18Z)-TTA [cytosol]

2098. HMR_9752
   (9Z,12Z,15Z,18Z,21Z)-TPA [lysosome] => (9Z,12Z,15Z,18Z,21Z)-TPA [cytosol]

2099. HMR_9753
   10,13,16,19-docosatetraenoic acid [lysosome] => 10,13,16,19-docosatetraenoic acid [cytosol]

2100. HMR_9754
   10,13,16-docosatriynoic acid [lysosome] => 10,13,16-docosatriynoic acid [cytosol]

2101. HMR_9755
   12,15,18,21-tetracosatetraenoic acid [lysosome] => 12,15,18,21-tetracosatetraenoic acid [cytosol]

2102. HMR_9756
   13,16,19-docosatrienoic acid [lysosome] => 13,16,19-docosatrienoic acid [cytosol]

2103. HMR_9757
   7-palmitoleic acid [lysosome] => 7-palmitoleic acid [cytosol]

2104. HMR_9758
   8,11-eicosadienoic acid [lysosome] => 8,11-eicosadienoic acid [cytosol]

2105. HMR_9759
   9-eicosenoic acid [lysosome] => 9-eicosenoic acid [cytosol]

2106. HMR_9760
   9-heptadecylenic acid [lysosome] => 9-heptadecylenic acid [cytosol]

2107. HMR_9761
   adrenic acid [lysosome] => adrenic acid [cytosol]

2108. HMR_9762
   arachidonate [lysosome] => arachidonate [cytosol]

2109. HMR_9763
   behenic acid [lysosome] => behenic acid [cytosol]

2110. HMR_9764
   cerotic acid [lysosome] => cerotic acid [cytosol]

2111. HMR_9765
   cis-cetoleic acid [lysosome] => cis-cetoleic acid [cytosol]

2112. HMR_9766
   cis-erucic acid [lysosome] => cis-erucic acid [cytosol]

2113. HMR_9767
   cis-gondoic acid [lysosome] => cis-gondoic acid [cytosol]

2114. HMR_9768
   cis-vaccenic acid [lysosome] => cis-vaccenic acid [cytosol]

2115. HMR_9769
   DHA [lysosome] => DHA [cytosol]

2116. HMR_9770
   dihomo-gamma-linolenate [lysosome] => dihomo-gamma-linolenate [cytosol]

2117. HMR_9771
   DPA [lysosome] => DPA [cytosol]

2118. HMR_9772
   eicosanoate [lysosome] => eicosanoate [cytosol]

2119. HMR_9773
   elaidate [lysosome] => elaidate [cytosol]

2120. HMR_9774
   EPA [lysosome] => EPA [cytosol]

2121. HMR_9775
   gamma-linolenate [lysosome] => gamma-linolenate [cytosol]

2122. HMR_9776
   henicosanoic acid [lysosome] => henicosanoic acid [cytosol]

2123. HMR_9777
   lauric acid [lysosome] => lauric acid [cytosol]

2124. HMR_9778
   lignocerate [lysosome] => lignocerate [cytosol]

2125. HMR_9779
   linoleate [lysosome] => linoleate [cytosol]

2126. HMR_9780
   linolenate [lysosome] => linolenate [cytosol]

2127. HMR_9781
   margaric acid [lysosome] => margaric acid [cytosol]

2128. HMR_9782
   mead acid [lysosome] => mead acid [cytosol]

2129. HMR_9783
   myristic acid [lysosome] => myristic acid [cytosol]

2130. HMR_9784
   nervonic acid [lysosome] => nervonic acid [cytosol]

2131. HMR_0339
   ATP [cytosol] + H2O [cytosol] + nervonic acid [cytosol] => ADP [cytosol] + H+ [cytosol] + nervonic acid [extracellular] + Pi [cytosol]
   Genes: ENSOTSG00005015678 or LOC112256275 or ENSOTSG00005019325 or abca1b or ENSOTSG00005040583

2132. HMR_0336
   nervonic acid [extracellular] => nervonic acid [cytosol]
   Genes: ENSOTSG00005000872 or ENSOTSG00005001275 or LOC112229420 or LOC112264446 or LOC112214852 or ENSOTSG00005004312 or ENSOTSG00005004372 or ENSOTSG00005006591 or fabp6 or ENSOTSG00005009169 or ENSOTSG00005009873 or ENSOTSG00005009875 or LOC112248807 or ENSOTSG00005011486 or fabp2 or LOC112238415 or ENSOTSG00005018455 or LOC112237043 or LOC112250134 or LOC112222635 or ENSOTSG00005030393 or LOC112257384 or LOC112264581 or ENSOTSG00005034315 or ENSOTSG00005034510 or ENSOTSG00005037173 or ENSOTSG00005039692 or LOC112235516 or slc27a6 or ENSOTSG00005042627 or LOC112247300 or ENSOTSG00005044844 or LOC112249715 or LOC112262282 or ENSOTSG00005046909 or LOC112267817

2133. HMR_8947, EC 6.2.1.-
   Na+ [extracellular] + nervonic acid [extracellular] => Na+ [cytosol] + nervonic acid [cytosol]
   Genes: ENSOTSG00005000872 or ENSOTSG00005004372 or LOC112257384 or LOC112235516 or slc27a6 or LOC112247300

2134. Transport of 15-Tetracosenoate, Diffusion (NRVNCABCt)
   ATP [cytosol] + H2O [cytosol] + nervonic acid [extracellular] => ADP [cytosol] + H+ [cytosol] + nervonic acid [cytosol] + Pi [cytosol]
   Genes: ENSOTSG00005000872 or ENSOTSG00005004372 or ENSOTSG00005018862 or ENSOTSG00005019040 or ENSOTSG00005019098 or ENSOTSG00005020114 or ENSOTSG00005020279 or ENSOTSG00005021189 or ENSOTSG00005022124 or ENSOTSG00005024466 or LOC112257384 or LOC112235516 or slc27a6 or LOC112247300
   Evidence: PMID 16868315, 17901542, 17495600

2135. HMR_9785
   nonadecylic acid [lysosome] => nonadecylic acid [cytosol]

2136. HMR 0281 (HMR_0281)
   ATP [cytosol] + H2O [cytosol] + nonadecylic acid [cytosol] => ADP [cytosol] + H+ [cytosol] + nonadecylic acid [extracellular] + Pi [cytosol]
   Genes: ENSOTSG00005015678 or LOC112256275 or ENSOTSG00005019325 or abca1b or ENSOTSG00005040583

2137. HMR 0278 (HMR_0278)
   nonadecylic acid [extracellular] => nonadecylic acid [cytosol]
   Genes: ENSOTSG00005000872 or ENSOTSG00005001275 or LOC112229420 or LOC112264446 or LOC112214852 or ENSOTSG00005004312 or ENSOTSG00005004372 or ENSOTSG00005006591 or fabp6 or ENSOTSG00005009169 or ENSOTSG00005009873 or ENSOTSG00005009875 or LOC112248807 or ENSOTSG00005011486 or fabp2 or LOC112238415 or ENSOTSG00005018455 or LOC112237043 or LOC112250134 or LOC112222635 or ENSOTSG00005030393 or LOC112257384 or LOC112264581 or ENSOTSG00005034315 or ENSOTSG00005034510 or ENSOTSG00005037173 or ENSOTSG00005039692 or LOC112235516 or slc27a6 or ENSOTSG00005042627 or LOC112247300 or ENSOTSG00005044844 or LOC112249715 or LOC112262282 or ENSOTSG00005046909 or LOC112267817

2138. HMR_9786
   oleate [lysosome] => oleate [cytosol]

2139. HMR_0265
   ATP [cytosol] + H2O [cytosol] + oleate [cytosol] => ADP [cytosol] + H+ [cytosol] + oleate [extracellular] + Pi [cytosol]
   Genes: ENSOTSG00005015678 or LOC112256275 or ENSOTSG00005019325 or abca1b or ENSOTSG00005040583
   Evidence: PMID 16858612

2140. HMR_0262
   oleate [extracellular] => oleate [cytosol]
   Genes: ENSOTSG00005000872 or ENSOTSG00005001275 or LOC112229420 or LOC112264446 or LOC112214852 or ENSOTSG00005004312 or ENSOTSG00005004372 or ENSOTSG00005006591 or fabp6 or ENSOTSG00005009169 or ENSOTSG00005009873 or ENSOTSG00005009875 or LOC112248807 or ENSOTSG00005011486 or fabp2 or LOC112238415 or ENSOTSG00005018455 or LOC112237043 or LOC112250134 or LOC112222635 or ENSOTSG00005030393 or LOC112257384 or LOC112264581 or ENSOTSG00005034315 or ENSOTSG00005034510 or ENSOTSG00005037173 or ENSOTSG00005039692 or LOC112235516 or slc27a6 or ENSOTSG00005042627 or LOC112247300 or ENSOTSG00005044844 or LOC112249715 or LOC112262282 or ENSOTSG00005046909 or LOC112267817
   Evidence: PMID 12883891, 12856180, 11023036, 1554704, 18021224, 4553030, 793184, 8725559, 8781017, 12739169

2141. HMR_8940, EC 6.2.1.-
   Na+ [extracellular] + oleate [extracellular] => Na+ [cytosol] + oleate [cytosol]
   Genes: ENSOTSG00005000872 or ENSOTSG00005004372 or LOC112257384 or LOC112235516 or slc27a6 or LOC112247300

2142. Uptake of Octadecenoate (OLEICFATPtc)
   ATP [cytosol] + CoA [cytosol] + oleate [extracellular] => AMP [cytosol] + oleoyl-CoA [cytosol] + PPi [cytosol]
   Genes: LOC112257384 or LOC112235516
   Evidence: PMID 10518211, 20086080, 12856180

2143. Fatty Acid Intracellular Transport (ODECOAtx)
   oleoyl-CoA [cytosol] <=> oleoyl-CoA [peroxisome]

2144. Postulated Transport Reaction (r1467), EC 2.3.1.86
   oleoyl-CoA [cytosol] <=> oleoyl-CoA [mitochondria]

2145. HMR_9787
   omega-3-arachidonic acid [lysosome] => omega-3-arachidonic acid [cytosol]

2146. HMR 0359 (HMR_0359)
   ATP [cytosol] + H2O [cytosol] + omega-3-arachidonic acid [cytosol] => ADP [cytosol] + H+ [cytosol] + omega-3-arachidonic acid [extracellular] + Pi [cytosol]
   Genes: ENSOTSG00005015678 or LOC112256275 or ENSOTSG00005019325 or abca1b or ENSOTSG00005040583

2147. HMR_0356
   omega-3-arachidonic acid [extracellular] => omega-3-arachidonic acid [cytosol]
   Genes: ENSOTSG00005000872 or ENSOTSG00005001275 or LOC112229420 or LOC112264446 or LOC112214852 or ENSOTSG00005004312 or ENSOTSG00005004372 or ENSOTSG00005006591 or fabp6 or ENSOTSG00005009169 or ENSOTSG00005009873 or ENSOTSG00005009875 or LOC112248807 or ENSOTSG00005011486 or fabp2 or LOC112238415 or ENSOTSG00005018455 or LOC112237043 or LOC112250134 or LOC112222635 or ENSOTSG00005030393 or LOC112257384 or LOC112264581 or ENSOTSG00005034315 or ENSOTSG00005034510 or ENSOTSG00005037173 or ENSOTSG00005039692 or LOC112235516 or slc27a6 or ENSOTSG00005042627 or LOC112247300 or ENSOTSG00005044844 or LOC112249715 or LOC112262282 or ENSOTSG00005046909 or LOC112267817

2148. HMR_9788
   palmitate [lysosome] => palmitate [cytosol]

2149. HMR_9789
   palmitolate [lysosome] => palmitolate [cytosol]

2150. HMR_9790
   pentadecylic acid [lysosome] => pentadecylic acid [cytosol]

2151. HMR 0215 (HMR_0215)
   ATP [cytosol] + H2O [cytosol] + pentadecylic acid [cytosol] => ADP [cytosol] + H+ [cytosol] + pentadecylic acid [extracellular] + Pi [cytosol]
   Genes: ENSOTSG00005015678 or LOC112256275 or ENSOTSG00005019325 or abca1b or ENSOTSG00005040583

2152. HMR_0212
   pentadecylic acid [extracellular] => pentadecylic acid [cytosol]
   Genes: ENSOTSG00005000872 or ENSOTSG00005001275 or LOC112229420 or LOC112264446 or LOC112214852 or ENSOTSG00005004312 or ENSOTSG00005004372 or ENSOTSG00005006591 or fabp6 or ENSOTSG00005009169 or ENSOTSG00005009873 or ENSOTSG00005009875 or LOC112248807 or ENSOTSG00005011486 or fabp2 or LOC112238415 or ENSOTSG00005018455 or LOC112237043 or LOC112250134 or LOC112222635 or ENSOTSG00005030393 or LOC112257384 or LOC112264581 or ENSOTSG00005034315 or ENSOTSG00005034510 or ENSOTSG00005037173 or ENSOTSG00005039692 or LOC112235516 or slc27a6 or ENSOTSG00005042627 or LOC112247300 or ENSOTSG00005044844 or LOC112249715 or LOC112262282 or ENSOTSG00005046909 or LOC112267817

2153. HMR_9791
   physeteric acid [lysosome] => physeteric acid [cytosol]

2154. HMR 0211 (HMR_0211)
   ATP [cytosol] + H2O [cytosol] + physeteric acid [cytosol] => ADP [cytosol] + H+ [cytosol] + physeteric acid [extracellular] + Pi [cytosol]
   Genes: ENSOTSG00005015678 or LOC112256275 or ENSOTSG00005019325 or abca1b or ENSOTSG00005040583

2155. HMR 0208 (HMR_0208)
   physeteric acid [extracellular] => physeteric acid [cytosol]
   Genes: ENSOTSG00005000872 or ENSOTSG00005001275 or LOC112229420 or LOC112264446 or LOC112214852 or ENSOTSG00005004312 or ENSOTSG00005004372 or ENSOTSG00005006591 or fabp6 or ENSOTSG00005009169 or ENSOTSG00005009873 or ENSOTSG00005009875 or LOC112248807 or ENSOTSG00005011486 or fabp2 or LOC112238415 or ENSOTSG00005018455 or LOC112237043 or LOC112250134 or LOC112222635 or ENSOTSG00005030393 or LOC112257384 or LOC112264581 or ENSOTSG00005034315 or ENSOTSG00005034510 or ENSOTSG00005037173 or ENSOTSG00005039692 or LOC112235516 or slc27a6 or ENSOTSG00005042627 or LOC112247300 or ENSOTSG00005044844 or LOC112249715 or LOC112262282 or ENSOTSG00005046909 or LOC112267817

2156. HMR_9792
   stearate [lysosome] => stearate [cytosol]

2157. HMR 0253 (HMR_0253)
   ATP [cytosol] + H2O [cytosol] + stearate [cytosol] => ADP [cytosol] + H+ [cytosol] + Pi [cytosol] + stearate [extracellular]
   Genes: ENSOTSG00005015678 or LOC112256275 or ENSOTSG00005019325 or abca1b or ENSOTSG00005040583
   Evidence: PMID 16858612

2158. HMR_0248
   stearate [extracellular] => stearate [cytosol]
   Genes: ENSOTSG00005000872 or ENSOTSG00005001275 or LOC112229420 or LOC112264446 or LOC112214852 or ENSOTSG00005004312 or ENSOTSG00005004372 or ENSOTSG00005006591 or fabp6 or ENSOTSG00005009169 or ENSOTSG00005009873 or ENSOTSG00005009875 or LOC112248807 or ENSOTSG00005011486 or fabp2 or LOC112238415 or ENSOTSG00005018455 or LOC112237043 or LOC112250134 or LOC112222635 or ENSOTSG00005030393 or LOC112257384 or LOC112264581 or ENSOTSG00005034315 or ENSOTSG00005034510 or ENSOTSG00005037173 or ENSOTSG00005039692 or LOC112235516 or slc27a6 or ENSOTSG00005042627 or LOC112247300 or ENSOTSG00005044844 or LOC112249715 or LOC112262282 or ENSOTSG00005046909 or LOC112267817
   Evidence: PMID 12883891, 12856180, 11023036, 1554704, 18021224, 4553030, 793184, 8725559, 8781017, 12739169

2159. HMR_8941, EC 6.2.1.-
   Na+ [extracellular] + stearate [extracellular] => Na+ [cytosol] + stearate [cytosol]
   Genes: ENSOTSG00005000872 or ENSOTSG00005004372 or LOC112257384 or LOC112235516 or slc27a6 or LOC112247300

2160. Uptake of Octadecanoate (N-C18:0) (OCDCAFATPc), EC 6.2.1.3
   ATP [cytosol] + CoA [cytosol] + stearate [extracellular] => AMP [cytosol] + PPi [cytosol] + stearoyl-CoA [cytosol]
   Evidence: PMID 10518211, 20086080, 12856180

2161. Fatty Acid Intracellular Transport (STCOAtx), EC 2.4.99.7
   stearoyl-CoA [cytosol] <=> stearoyl-CoA [peroxisome]

2162. Transport of Stearoyl Coenzyme A from Cytosol to Peroxisomes (STCOATxc)
   ATP [cytosol] + H2O [cytosol] + stearoyl-CoA [cytosol] => ADP [cytosol] + H+ [cytosol] + Pi [cytosol] + stearoyl-CoA [peroxisome]
   Genes: abcd1

2163. HMR_9793
   stearidonic acid [lysosome] => stearidonic acid [cytosol]
   Genes: ENSOTSG00005018862 or ENSOTSG00005019040 or ENSOTSG00005019098 or ENSOTSG00005020114 or ENSOTSG00005020279 or ENSOTSG00005022124 or ENSOTSG00005024466

2164. HMR_0355
   ATP [cytosol] + H2O [cytosol] + stearidonic acid [cytosol] => ADP [cytosol] + H+ [cytosol] + Pi [cytosol] + stearidonic acid [extracellular]
   Genes: ENSOTSG00005015678 or LOC112256275 or ENSOTSG00005019325 or abca1b or ENSOTSG00005040583

2165. HMR_0352
   stearidonic acid [extracellular] => stearidonic acid [cytosol]
   Genes: ENSOTSG00005000872 or ENSOTSG00005001275 or LOC112229420 or LOC112264446 or LOC112214852 or ENSOTSG00005004312 or ENSOTSG00005004372 or ENSOTSG00005006591 or fabp6 or ENSOTSG00005009169 or ENSOTSG00005009873 or ENSOTSG00005009875 or LOC112248807 or ENSOTSG00005011486 or fabp2 or LOC112238415 or ENSOTSG00005018455 or LOC112237043 or LOC112250134 or LOC112222635 or ENSOTSG00005030393 or LOC112257384 or LOC112264581 or ENSOTSG00005034315 or ENSOTSG00005034510 or ENSOTSG00005037173 or ENSOTSG00005039692 or LOC112235516 or slc27a6 or ENSOTSG00005042627 or LOC112247300 or ENSOTSG00005044844 or LOC112249715 or LOC112262282 or ENSOTSG00005046909 or LOC112267817

2166. HMR_9794
   tricosanoic acid [lysosome] => tricosanoic acid [cytosol]

2167. HMR 0329 (HMR_0329)
   ATP [cytosol] + H2O [cytosol] + tricosanoic acid [cytosol] => ADP [cytosol] + H+ [cytosol] + Pi [cytosol] + tricosanoic acid [extracellular]
   Genes: ENSOTSG00005015678 or LOC112256275 or ENSOTSG00005019325 or abca1b or ENSOTSG00005040583

2168. HMR 0326 (HMR_0326)
   tricosanoic acid [extracellular] => tricosanoic acid [cytosol]
   Genes: ENSOTSG00005000872 or ENSOTSG00005001275 or LOC112229420 or LOC112264446 or LOC112214852 or ENSOTSG00005004312 or ENSOTSG00005004372 or ENSOTSG00005006591 or fabp6 or ENSOTSG00005009169 or ENSOTSG00005009873 or ENSOTSG00005009875 or LOC112248807 or ENSOTSG00005011486 or fabp2 or LOC112238415 or ENSOTSG00005018455 or LOC112237043 or LOC112250134 or LOC112222635 or ENSOTSG00005030393 or LOC112257384 or LOC112264581 or ENSOTSG00005034315 or ENSOTSG00005034510 or ENSOTSG00005037173 or ENSOTSG00005039692 or LOC112235516 or slc27a6 or ENSOTSG00005042627 or LOC112247300 or ENSOTSG00005044844 or LOC112249715 or LOC112262282 or ENSOTSG00005046909 or LOC112267817

2169. HMR_9795
   tridecylic acid [lysosome] => tridecylic acid [cytosol]

2170. HMR 0194 (HMR_0194)
   ATP [cytosol] + H2O [cytosol] + tridecylic acid [cytosol] => ADP [cytosol] + H+ [cytosol] + Pi [cytosol] + tridecylic acid [extracellular]
   Genes: ENSOTSG00005015678 or LOC112256275 or ENSOTSG00005019325 or abca1b or ENSOTSG00005040583

2171. HMR 0191 (HMR_0191)
   tridecylic acid [extracellular] => tridecylic acid [cytosol]
   Genes: ENSOTSG00005000872 or ENSOTSG00005001275 or LOC112229420 or LOC112264446 or LOC112214852 or ENSOTSG00005004312 or ENSOTSG00005004372 or ENSOTSG00005006591 or fabp6 or ENSOTSG00005009169 or ENSOTSG00005009873 or ENSOTSG00005009875 or LOC112248807 or ENSOTSG00005011486 or fabp2 or LOC112238415 or ENSOTSG00005018455 or LOC112237043 or LOC112250134 or LOC112222635 or ENSOTSG00005030393 or LOC112257384 or LOC112264581 or ENSOTSG00005034315 or ENSOTSG00005034510 or ENSOTSG00005037173 or ENSOTSG00005039692 or LOC112235516 or slc27a6 or ENSOTSG00005042627 or LOC112247300 or ENSOTSG00005044844 or LOC112249715 or LOC112262282 or ENSOTSG00005046909 or LOC112267817

2172. HMR_9796
   ximenic acid [lysosome] => ximenic acid [cytosol]

2173. HMR 0347 (HMR_0347)
   ATP [cytosol] + H2O [cytosol] + ximenic acid [cytosol] => ADP [cytosol] + H+ [cytosol] + Pi [cytosol] + ximenic acid [extracellular]
   Genes: ENSOTSG00005015678 or LOC112256275 or ENSOTSG00005019325 or abca1b or ENSOTSG00005040583

2174. HMR 0344 (HMR_0344)
   ximenic acid [extracellular] => ximenic acid [cytosol]
   Genes: ENSOTSG00005000872 or ENSOTSG00005001275 or LOC112229420 or LOC112264446 or LOC112214852 or ENSOTSG00005004312 or ENSOTSG00005004372 or ENSOTSG00005006591 or fabp6 or ENSOTSG00005009169 or ENSOTSG00005009873 or ENSOTSG00005009875 or LOC112248807 or ENSOTSG00005011486 or fabp2 or LOC112238415 or ENSOTSG00005018455 or LOC112237043 or LOC112250134 or LOC112222635 or ENSOTSG00005030393 or LOC112257384 or LOC112264581 or ENSOTSG00005034315 or ENSOTSG00005034510 or ENSOTSG00005037173 or ENSOTSG00005039692 or LOC112235516 or slc27a6 or ENSOTSG00005042627 or LOC112247300 or ENSOTSG00005044844 or LOC112249715 or LOC112262282 or ENSOTSG00005046909 or LOC112267817

2175. HMR_0652
   CDP-ethanolamine [cytosol] <=> CDP-ethanolamine [Golgi apparatus]

2176. HMR_0717
   CMP [cytosol] <=> CMP [Golgi apparatus]

2177. HMR_0731
   ceramide pool [cytosol] => ceramide pool [Golgi apparatus]
   Genes: cert1 or LOC112230801 or LOC112262785 or LOC112220298

2178. HMR_0732
   CoA [cytosol] <=> CoA [Golgi apparatus]

2179. HMR_4892
   H2O [cytosol] <=> H2O [Golgi apparatus]

2180. HMR_4902
   O2 [cytosol] <=> O2 [Golgi apparatus]

2181. HMR 4955 (HMR_4955)
   disialyl-T antigen [Golgi apparatus] => disialyl-T antigen [cytosol]

2182. HMR 7173 (HMR_7173)
   disialyl-T antigen [cytosol] <=> disialyl-T antigen [extracellular]

2183. HMR_6578
   ATP [cytosol] <=> ATP [Golgi apparatus]
   Genes: copb1 or ENSOTSG00005005339 or LOC112226726 or arcn1a or ENSOTSG00005016443 or ENSOTSG00005016465 or LOC112235133 or LOC112244681 or copb2 or copg2 or ENSOTSG00005030277 or cope or LOC112266733 or LOC112260733 or LOC112260331

2184. HMR_7201
   Xyl-L-Ser-[protein] [endoplasmic reticulum] => Xyl-L-Ser-[protein] [Golgi apparatus]

2185. HMR 7431 (HMR_7431)
   [protein]-L-serine [cytosol] <=> [protein]-L-serine [Golgi apparatus]

2186. HMR_7435
   UDP-N-acetylglucosamine [cytosol] => UDP-N-acetylglucosamine [Golgi apparatus]

2187. HMR_7434
   UDP-N-acetylglucosamine [cytosol] + UMP [Golgi apparatus] <=> UDP-N-acetylglucosamine [Golgi apparatus] + UMP [cytosol]
   Genes: ENSOTSG00005018346 or LOC112248812

2188. HMR 7715 (HMR_7715)
   UMP [cytosol] <=> UMP [lysosome]

2189. HMR_0917
   UMP [cytosol] => UMP [Golgi apparatus]

2190. HMR_0918
   UDP-galactose [cytosol] + UMP [Golgi apparatus] <=> UDP-galactose [Golgi apparatus] + UMP [cytosol]
   Genes: ENSOTSG00005000521 or LOC112260187 or LOC112218914 or ENSOTSG00005018346 or LOC112227131 or slc35a3a or LOC112248812 or LOC112252703

2191. HMR_4125
   UDP-xylose [cytosol] + UMP [Golgi apparatus] <=> UDP-xylose [Golgi apparatus] + UMP [cytosol]
   Genes: LOC112218914 or LOC112252703

2192. HMR_7204
   UDP-glucuronate [cytosol] + UMP [Golgi apparatus] <=> UDP-glucuronate [Golgi apparatus] + UMP [cytosol]

2193. HMR_7433
   UDP-N-acetyl-D-galactosamine [cytosol] + UMP [Golgi apparatus] <=> UDP-N-acetyl-D-galactosamine [Golgi apparatus] + UMP [cytosol]
   Genes: slc35a2

2194. HMR_8857
   UDP-glucose [cytosol] + UMP [Golgi apparatus] <=> UDP-glucose [Golgi apparatus] + UMP [cytosol]
   Genes: ENSOTSG00005000521 or LOC112260187 or LOC112218914 or ENSOTSG00005018346 or LOC112227131 or slc35a3a or LOC112248812 or LOC112252703

2195. HMR_4126
   UDP-xylose [endoplasmic reticulum] + UMP [cytosol] => UDP-xylose [cytosol] + UMP [endoplasmic reticulum]
   Evidence: PMID 9759482

2196. HMR_4879
   UDP-glucose [cytosol] + UMP [endoplasmic reticulum] <=> UDP-glucose [endoplasmic reticulum] + UMP [cytosol]
   Evidence: PMID 9759482

2197. HMR_4878
   UDP-glucose [cytosol] <=> UDP-glucose [endoplasmic reticulum]
   Evidence: PMID 7050120

2198. HMR_4880
   UDP-glucuronate [cytosol] + UMP [endoplasmic reticulum] <=> UDP-glucuronate [endoplasmic reticulum] + UMP [cytosol]
   Genes: LOC112260225 or ENSOTSG00005031460
   Evidence: PMID 9759482

2199. HMR_4123
   UDP-glucuronate [cytosol] <=> UDP-glucuronate [endoplasmic reticulum]
   Evidence: PMID 16611737, 18307097

2200. HMR_8369
   UDP-N-acetyl-D-galactosamine [cytosol] + UMP [endoplasmic reticulum] <=> UDP-N-acetyl-D-galactosamine [endoplasmic reticulum] + UMP [cytosol]
   Genes: LOC112260225 or ENSOTSG00005031460

2201. HMR_8859
   UMP [cytosol] <=> UMP [endoplasmic reticulum]

2202. HMR_4881
   UDP-N-acetylglucosamine [cytosol] + UMP [endoplasmic reticulum] => UDP-N-acetylglucosamine [endoplasmic reticulum] + UMP [cytosol]
   Genes: ENSOTSG00005018346 or LOC112248812
   Evidence: PMID 12759756, 17466261, 9759482

2203. HMR 6385 (HMR_6385)
   UDP-galactose [cytosol] + UMP [endoplasmic reticulum] => UDP-galactose [endoplasmic reticulum] + UMP [cytosol]
   Genes: slc35a2
   Evidence: PMID 12759756

2204. HMR 7437 (HMR_7437)
   sialyl-Tn antigen [Golgi apparatus] => sialyl-Tn antigen [cytosol]

2205. HMR 7184 (HMR_7184)
   sialyl-Tn antigen [cytosol] <=> sialyl-Tn antigen [extracellular]

2206. HMR_7693
   CMP [Golgi apparatus] + CMP-N-acetylneuraminate [cytosol] <=> CMP [cytosol] + CMP-N-acetylneuraminate [Golgi apparatus]
   Genes: LOC112217496 or LOC112250030

2207. HMR_7694
   H+ [cytosol] + K+ [Golgi apparatus] <=> H+ [Golgi apparatus] + K+ [cytosol]
   Genes: slc9a7 or slc9a8

2208. HMR_7695
   H+ [cytosol] + Na+ [Golgi apparatus] <=> H+ [Golgi apparatus] + Na+ [cytosol]
   Genes: slc9a7 or slc9a8

2209. HMR_7740
   PAPS [cytosol] <=> PAPS [Golgi apparatus]
   Genes: ENSOTSG00005002289 or ENSOTSG00005029725

2210. HMR_7743
   GDP [cytosol] + H+ [cytosol] <=> GDP [Golgi apparatus] + H+ [Golgi apparatus]
   Genes: LOC112219579 or kpna6 or ENSOTSG00005017817 or xpo6 or ENSOTSG00005033869 or LOC112257490

2211. HMR_7793
   H+ [cytosol] <=> H+ [Golgi apparatus]

2212. HMR 8084 (HMR_8084)
   cGMP [cytosol] <=> cGMP [Golgi apparatus]

2213. HMR 8086 (HMR_8086)
   cAMP [cytosol] <=> cAMP [Golgi apparatus]

2214. HMR_8153
   gal-glcnac-gal-globoside [cytosol] <=> gal-glcnac-gal-globoside [Golgi apparatus]

2215. HMR_8157
   sialyl(1,3)-sialyl(2,6)-galactosylgloboside [cytosol] <=> sialyl(1,3)-sialyl(2,6)-galactosylgloboside [Golgi apparatus]

2216. HMR_8160
   sialyl(2,3)-sialyl(2,6)-galactosylgloboside [cytosol] <=> sialyl(2,3)-sialyl(2,6)-galactosylgloboside [Golgi apparatus]

2217. HMR_8163
   disialylgalactosylgloboside [cytosol] <=> disialylgalactosylgloboside [Golgi apparatus]

2218. HMR_8195
   beta-GalNAc-globoside [cytosol] <=> beta-GalNAc-globoside [Golgi apparatus]

2219. HMR_8199
   alpha-GalNAc-globoside [cytosol] <=> alpha-GalNAc-globoside [Golgi apparatus]

2220. HMR_8205
   D-galactosyl-N-acylsphingosine [cytosol] <=> D-galactosyl-N-acylsphingosine [Golgi apparatus]

2221. HMR_8207
   sulfatide galactocerebroside [cytosol] <=> sulfatide galactocerebroside [Golgi apparatus]

2222. HMR_8213
   digalactosylceramidesulfate [cytosol] <=> digalactosylceramidesulfate [Golgi apparatus]

2223. HMR_8215
   digalactosylceramide [cytosol] <=> digalactosylceramide [Golgi apparatus]

2224. HMR_8222
   fucosyl-galactosylgloboside [cytosol] <=> fucosyl-galactosylgloboside [Golgi apparatus]

2225. HMR_8230
   9-O-acetylated-GD3 [cytosol] <=> 9-O-acetylated-GD3 [Golgi apparatus]

2226. HMR_8232
   9-O-acetylated-GT3 [cytosol] <=> 9-O-acetylated-GT3 [Golgi apparatus]

2227. HMR_8241
   SM pool [cytosol] <=> SM pool [Golgi apparatus]

2228. Vesicle Transport of Sphingomyelin from Golgi to Extracellular (SPHMYLNte)
   SM pool [Golgi apparatus] => SM pool [extracellular]

2229. Endocytosis of Sphingomyelin (SPHMYLNtl2)
   ATP [lysosome] + H2O [lysosome] + SM pool [extracellular] => ADP [lysosome] + H+ [lysosome] + Pi [lysosome] + SM pool [lysosome]

2230. HMR_8252
   galgalgalthcrm heparan sulfate [cytosol] <=> galgalgalthcrm heparan sulfate [Golgi apparatus]

2231. HMR_8265
   fucacgalfucgalacglcgalgluside heparan sulfate [cytosol] <=> fucacgalfucgalacglcgalgluside heparan sulfate [Golgi apparatus]

2232. HMR_8269
   fucgalfucgalacglcgalgluside heparan sulfate [cytosol] <=> fucgalfucgalacglcgalgluside heparan sulfate [Golgi apparatus]

2233. HMR_8272
   glycolipid [cytosol] <=> glycolipid [Golgi apparatus]

2234. HMR_8282
   galfuc12gal14acglcgalgluside heparan sulfate [cytosol] <=> galfuc12gal14acglcgalgluside heparan sulfate [Golgi apparatus]

2235. HMR_8289
   type III A glycolipid [cytosol] <=> type III A glycolipid [Golgi apparatus]

2236. HMR_8296
   type IIIAb [cytosol] <=> type IIIAb [Golgi apparatus]

2237. HMR_8299
   galfucgalacglcgal14acglcgalgluside heparan sulfate [cytosol] <=> galfucgalacglcgal14acglcgalgluside heparan sulfate [Golgi apparatus]

2238. Blood Group Intracellular Transport (GALFUCGALACGLCGAL14ACGLCGALGLUSIDEtg), EC 3.2.1.23
   galfucgalacglcgal14acglcgalgluside heparan sulfate [Golgi apparatus] <=> G00083 [cytosol]

2239. HMR_9646
   G00083 [cytosol] <=> G00083 [extracellular]

2240. HMR_8303
   galgalfucfucgalacglcgalacglcgal14acglcgalgluside heparan sulfate [cytosol] <=> galgalfucfucgalacglcgalacglcgal14acglcgalgluside heparan sulfate [Golgi apparatus]

2241. HMR_8310
   fucfucfucgalacglc13galacglcgal14acglcgalgluside heparan sulfate [cytosol] <=> fucfucfucgalacglc13galacglcgal14acglcgalgluside heparan sulfate [Golgi apparatus]

2242. HMR_8312
   fucfuc132galacglcgal14acglcgalgluside heparan sulfate [cytosol] <=> fucfuc132galacglcgal14acglcgalgluside heparan sulfate [Golgi apparatus]

2243. HMR_8314
   fucfucfucgalacglcgal14acglcgalgluside heparan sulfate [cytosol] <=> fucfucfucgalacglcgal14acglcgalgluside heparan sulfate [Golgi apparatus]

2244. HMR_8320
   IV3Neu5Ac,III4Fuc-Lc4Cer [cytosol] <=> IV3Neu5Ac,III4Fuc-Lc4Cer [Golgi apparatus]

2245. HMR_8323
   lacto-N-fucopentaosyl-III-ceramide [cytosol] <=> lacto-N-fucopentaosyl-III-ceramide [Golgi apparatus]

2246. HMR_8328
   3,8-LD1 [cytosol] <=> 3,8-LD1 [Golgi apparatus]

2247. HMR_8335
   III3Fuc-nLc6Cer [cytosol] <=> III3Fuc-nLc6Cer [Golgi apparatus]

2248. HMR_8338
   VI3NeuAc-nLc6Cer [cytosol] <=> VI3NeuAc-nLc6Cer [Golgi apparatus]

2249. HMR_8673
   CO2 [cytosol] <=> CO2 [Golgi apparatus]

2250. HMR_8793
   PAP [Golgi apparatus] => PAP [cytosol]

2251. HMR_8834
   Pi [Golgi apparatus] => Pi [cytosol]

2252. HMR_8856
   UDP-galactose [cytosol] => UDP-galactose [Golgi apparatus]

2253. HMR_8874
   IV3NeuAc,III3Fuc-nLc4Cer [cytosol] <=> IV3NeuAc,III3Fuc-nLc4Cer [Golgi apparatus]

2254. HMR_8880
   GD1beta [cytosol] <=> GD1beta [Golgi apparatus]

2255. HMR_8882
   GD1c [cytosol] <=> GD1c [Golgi apparatus]

2256. HMR_8895
   GP1calpha [cytosol] <=> GP1calpha [Golgi apparatus]

2257. HMR_8897
   GP1c [cytosol] <=> GP1c [Golgi apparatus]

2258. HMR_8900
   GQ1balpha [cytosol] <=> GQ1balpha [Golgi apparatus]

2259. HMR_8902
   GQ1b [cytosol] <=> GQ1b [Golgi apparatus]

2260. HMR_8904
   GT1a [cytosol] <=> GT1a [Golgi apparatus]

2261. HMR_8920
   mannose [Golgi apparatus] => mannose [cytosol]

2262. HMR_9664
   1,2-diacylglycerol-LD-TAG pool [Golgi apparatus] => 1,2-diacylglycerol-LD-TAG pool [cytosol]

2263. HMR 9665 (HMR_9665)
   AMP [Golgi apparatus] <=> AMP [cytosol]

2264. HMR_9666
   phosphatidate-LD-PC pool [Golgi apparatus] => phosphatidate-LD-PC pool [cytosol]

2265. phosphatidate-LD-PC pool transport(Cytosol to Mitochondria) (HMR_10052)
   phosphatidate-LD-PC pool [cytosol] <=> phosphatidate-LD-PC pool [mitochondria]

2266. HMR 9667 (HMR_9667)
   n5m2masn [Golgi apparatus] <=> n5m2masn [cytosol]

2267. HMR 9648 (HMR_9648)
   n5m2masn [cytosol] <=> n5m2masn [extracellular]

2268. HMR_9668
   glcnac-alpha-1,4-core 2 [Golgi apparatus] <=> glcnac-alpha-1,4-core 2 [cytosol]

2269. HMR_9655
   glcnac-alpha-1,4-core 2 [cytosol] <=> glcnac-alpha-1,4-core 2 [extracellular]

2270. HMR 9669 (HMR_9669)
   core 5 [Golgi apparatus] <=> core 5 [cytosol]

2271. HMR 9660 (HMR_9660)
   core 5 [cytosol] <=> core 5 [extracellular]

2272. HMR 9670 (HMR_9670)
   core 7 [Golgi apparatus] <=> core 7 [cytosol]

2273. HMR 9661 (HMR_9661)
   core 7 [cytosol] <=> core 7 [extracellular]

2274. HMR 9671 (HMR_9671)
   core 8 [Golgi apparatus] <=> core 8 [cytosol]

2275. HMR 9662 (HMR_9662)
   core 8 [cytosol] <=> core 8 [extracellular]

2276. HMR 7182 (HMR_7182)
   G00032 [Golgi apparatus] => G00032 [extracellular]

2277. HMR 7330 (HMR_7330)
   G00022 [Golgi apparatus] => G00022 [extracellular]

2278. HMR_4313
   D-glucitol [cytosol] <=> D-glucitol [Golgi apparatus]
   Genes: copb1 or ENSOTSG00005005339 or LOC112226726 or arcn1a or ENSOTSG00005016443 or ENSOTSG00005016465 or LOC112235133 or LOC112244681 or copb2 or copg2 or ENSOTSG00005030277 or cope or LOC112266733 or LOC112260733 or LOC112260331

2279. HMR_7307
   (alpha-D-mannosyl)8-beta-D-mannosyl-diacetylchitobiosyl-L-asparagine (protein) [endoplasmic reticulum] => (alpha-D-mannosyl)8-beta-D-mannosyl-diacetylchitobiosyl-L-asparagine (protein) [Golgi apparatus]

2280. HMR_1809
   5beta-cholestan-3alpha,7alpha,12alpha-triol [cytosol] <=> 5beta-cholestan-3alpha,7alpha,12alpha-triol [endoplasmic reticulum]

2281. HMR_0730
   ceramide pool [cytosol] <=> ceramide pool [endoplasmic reticulum]
   Genes: cert1 or LOC112256830 or ENSOTSG00005011211 or LOC112230801 or LOC112243230 or LOC112244627 or LOC112215317 or LOC112255050 or ENSOTSG00005028168 or ENSOTSG00005028175 or LOC112262785 or LOC112267023 or LOC112259686 or LOC112260338 or ENSOTSG00005035638 or ENSOTSG00005035748 or LOC112220298 or LOC112266168 or ENSOTSG00005037556 or ENSOTSG00005037558 or prkd1 or ENSOTSG00005046438 or LOC112227784
   Evidence: PMID 10856719

2282. HMR_0768
   glucosylceramide pool [cytosol] => glucosylceramide pool [endoplasmic reticulum]
   Genes: cert1 or LOC112230801 or LOC112262785 or LOC112220298
   Evidence: PMID 10856719

2283. HMR 0966 (HMR_0966)
   5(S)-HETE [cytosol] => 5(S)-HETE [endoplasmic reticulum]

2284. HMR_1143
   5-oxo-6-trans-LTB4 [cytosol] <=> 5-oxo-6-trans-LTB4 [endoplasmic reticulum]

2285. HMR_1189
   5-oxo-(6E)-12-epi-LTB4 [cytosol] <=> 5-oxo-(6E)-12-epi-LTB4 [endoplasmic reticulum]

2286. HMR_1240
   10,11-dihydro-20-trihydroxy-LTB4 [endoplasmic reticulum] => 10,11-dihydro-20-trihydroxy-LTB4 [cytosol]

2287. HMR_1252
   20-CoA-20-oxo-LTB4 [cytosol] <=> 20-CoA-20-oxo-LTB4 [endoplasmic reticulum]

2288. HMR_1269
   10,11-dihydro-LTB4-CoA [cytosol] => 10,11-dihydro-LTB4-CoA [endoplasmic reticulum]

2289. Transport of Thromboxane B2 (HMR_1316)
   thromboxane B2 [cytosol] <=> thromboxane B2 [endoplasmic reticulum]

2290. Prostaglandin-Endoperoxide Synthase (HMR_1392), EC 1.14.99.1
   2 H+ [cytosol] + prostaglandin G1 [cytosol] <=> H2O [endoplasmic reticulum] + prostaglandin H1 [cytosol]
   Genes: LOC112263114 or LOC112227066 or LOC112250956 or ptgs2b or LOC112260348 or ptgs1

2291. HMR_1937
   pregnenolone [cytosol] <=> pregnenolone [endoplasmic reticulum]